Organism: Oropetium thomaeum
Source: MapMan bin assignment (PLAZA 5.0)

Genes assigned to this bin (1):
- Ot_Chr4_g23603

MapMan bin: Protein translocation > nucleus > nucleocytoplasmic transport > cargo receptor activities > export karyopherin (XPO1)
Identifier: 23.5.1.2.9
Parent bin: Protein translocation > nucleus > nucleocytoplasmic transport > cargo receptor activities
